A KEGG organism pathway
Organism: Hylobates moloch (silvery gibbon) (Eukaryotes > Animals > Mammals > Primates) (part 2 of 2)
Derived from the reference map by orthology, which does not show that the pathway is active here.

Genes
- NDUFV3 (116481681): NADH dehydrogenase [ubiquinone] flavoprotein 3, mitochondrial isoform X1 [K03944]
- NDUFA1 (116811998): NADH dehydrogenase [ubiquinone] 1 alpha subcomplex subunit 1 [K03945]
- NDUFA2 (116471600): NADH dehydrogenase [ubiquinone] 1 alpha subcomplex subunit 2 isoform X1 [K03946]
- 116812249: NADH dehydrogenase (ubiquinone) 1 alpha subcomplex subunit 2 [K03946]
- 116457665: NADH dehydrogenase (ubiquinone) 1 alpha subcomplex subunit 3 [K03947]
- 116471190: NADH dehydrogenase (ubiquinone) 1 alpha subcomplex subunit 3 [K03947]
- NDUFA3 (116479184): NADH dehydrogenase [ubiquinone] 1 alpha subcomplex subunit 3 [K03947]
- 116468192: NADH dehydrogenase (ubiquinone) 1 alpha subcomplex subunit 4 [K03948]
- 116469688: NADH dehydrogenase (ubiquinone) 1 alpha subcomplex subunit 4 [K03948]
- 116469796: NADH dehydrogenase (ubiquinone) 1 alpha subcomplex subunit 4 [K03948]
- 116811178: NADH dehydrogenase (ubiquinone) 1 alpha subcomplex subunit 4 [K03948]
- COXFA4 (116813617): cytochrome c oxidase subunit NDUFA4 [K03948]
- 116459108: NADH dehydrogenase (ubiquinone) 1 alpha subcomplex subunit 5 [K03949]
- 116466356: NADH dehydrogenase (ubiquinone) 1 alpha subcomplex subunit 5 [K03949]
- 116471218: NADH dehydrogenase (ubiquinone) 1 alpha subcomplex subunit 5 [K03949]
- NDUFA5 (116814302): NADH dehydrogenase [ubiquinone] 1 alpha subcomplex subunit 5 isoform X1 [K03949]
- NDUFA6 (116458807): NADH dehydrogenase [ubiquinone] 1 alpha subcomplex subunit 6 [K03950]
- NDUFA7 (116478399): NADH dehydrogenase [ubiquinone] 1 alpha subcomplex subunit 7 [K03951]
- NDUFA8 (116475617): NADH dehydrogenase [ubiquinone] 1 alpha subcomplex subunit 8 [K03952]
- NDUFA9 (116472560): NADH dehydrogenase [ubiquinone] 1 alpha subcomplex subunit 9, mitochondrial isoform X1 [K03953]
- NDUFA10 (116814514): NADH dehydrogenase [ubiquinone] 1 alpha subcomplex subunit 10, mitochondrial isoform X3 [K03954]
- NDUFAB1 (116471141): acyl carrier protein, mitochondrial [K03955]
- 116464026: NADH dehydrogenase (ubiquinone) 1 alpha subcomplex subunit 11 [K03956]
- 116464030: NADH dehydrogenase (ubiquinone) 1 alpha subcomplex subunit 11 [K03956]
- 116476238: NADH dehydrogenase (ubiquinone) 1 beta subcomplex subunit 1 [K03957]
- NDUFB1 (116484857): NADH dehydrogenase [ubiquinone] 1 beta subcomplex subunit 1 isoform X1 [K03957]
- NDUFB2 (116814430): NADH dehydrogenase [ubiquinone] 1 beta subcomplex subunit 2, mitochondrial isoform X1 [K03958]
- 116456270: NADH dehydrogenase (ubiquinone) 1 beta subcomplex subunit 3 [K03959]
- 116475658: NADH dehydrogenase (ubiquinone) 1 beta subcomplex subunit 3 [K03959]
- NDUFB4 (116466891): NADH dehydrogenase [ubiquinone] 1 beta subcomplex subunit 4 [K03960]
- 116483082: NADH dehydrogenase (ubiquinone) 1 beta subcomplex subunit 4 [K03960]
- 116811503: NADH dehydrogenase (ubiquinone) 1 beta subcomplex subunit 4 [K03960]
- NDUFB5 (116481268): NADH dehydrogenase [ubiquinone] 1 beta subcomplex subunit 5, mitochondrial isoform X1 [K03961]
- NDUFB6 (116458229): NADH dehydrogenase [ubiquinone] 1 beta subcomplex subunit 6 isoform X1 [K03962]
- NDUFB7 (116478601): NADH dehydrogenase [ubiquinone] 1 beta subcomplex subunit 7 [K03963]
- NDUFB8 (116485009): NADH dehydrogenase [ubiquinone] 1 beta subcomplex subunit 8, mitochondrial [K03964]
- NDUFB9 (116813580): NADH dehydrogenase [ubiquinone] 1 beta subcomplex subunit 9 isoform X1 [K03965]
- NDUFB10 (116462643): NADH dehydrogenase [ubiquinone] 1 beta subcomplex subunit 10 isoform X1 [K03966]
- NDUFC1 (116464170): NADH dehydrogenase [ubiquinone] 1 subunit C1, mitochondrial [K03967]
- NDUFC2 (116476737): NADH dehydrogenase [ubiquinone] 1 subunit C2 [K03968]
- CHRM1 (116468912): muscarinic acetylcholine receptor M1 [K04129]
- CHRM3 (116458043): muscarinic acetylcholine receptor M3 [K04131]
- CHRM5 (116482614): muscarinic acetylcholine receptor M5 [K04133]
- GPR37 (116814305): prosaposin receptor [K04243]
- PPP3CB (116459475): serine/threonine-protein phosphatase 2B catalytic subunit beta isoform isoform X1 [K04348; EC 3.1.3.16]
- PPP3CC (116461844): serine/threonine-protein phosphatase 2B catalytic subunit gamma isoform isoform X1 [K04348; EC 3.1.3.16]
- PPP3CA (116483814): protein phosphatase 3 catalytic subunit alpha isoform X1 [K04348; EC 3.1.3.16]
- BDNF (116476405): brain-derived neurotrophic factor isoform X1 [K04355]
- BRAF (116814428): serine/threonine-protein kinase B-raf isoform X1 [K04365; EC 2.7.11.1]
- RAF1 (116466754): RAF proto-oncogene serine/threonine-protein kinase isoform X1 [K04366; EC 2.7.11.1]
- MAP2K1 (116482295): dual specificity mitogen-activated protein kinase kinase 1 [K04368; EC 2.7.12.2]
- MAP2K2 (116483548): dual specificity mitogen-activated protein kinase kinase 2 [K04369; EC 2.7.12.2]
- 116814342: dual specificity mitogen-activated protein kinase kinase 2-like [K04369; EC 2.7.12.2]
- MAPK1 (116459126): mitogen-activated protein kinase 1 [K04371; EC 2.7.11.24]
- MAPK3 (116470222): mitogen-activated protein kinase 3 [K04371; EC 2.7.11.24]
- ATF4 (116458613): cyclic AMP-dependent transcription factor ATF-4 [K04374]
- 116810327: cyclic AMP-dependent transcription factor ATF-4 [K04374]
- MAPT (116475002): microtubule-associated protein tau isoform X1 [K04380]
- IL1A (116483240): interleukin-1 alpha [K04383]
- 116463760: axin 2 [K04385]
- 116463765: axin 2 [K04385]
- FASLG (116472296): tumor necrosis factor ligand superfamily member 6 isoform X1 [K04389]
- FAS (116457822): tumor necrosis factor receptor superfamily member 6 isoform X2 [K04390]
- 116480287: ras-related C3 botulinum toxin substrate 1-like [K04392]
- RAC1 (116810870): ras-related C3 botulinum toxin substrate 1 [K04392]
- CASP7 (116483412): caspase-7 isoform X1 [K04397; EC 3.4.22.60]
- CASP8 (116810454): caspase-8 isoform X1 [K04398; EC 3.4.22.61]
- CASP9 (116812958): caspase-9 isoform X1 [K04399; EC 3.4.22.62]
- 116464513: mitogen-activated protein kinase kinase kinase 10 [K04418; EC 2.7.11.25]
- 116464517: mitogen-activated protein kinase kinase kinase 10 [K04418; EC 2.7.11.25]
- MAP3K10 (116480038): mitogen-activated protein kinase kinase kinase 10 [K04418; EC 2.7.11.25]
- MAP3K5 (116472781): mitogen-activated protein kinase kinase kinase 5 isoform X1 [K04426; EC 2.7.11.25]
- MAP2K7 (116478375): dual specificity mitogen-activated protein kinase kinase 7 isoform X1 [K04431; EC 2.7.12.2]
- MAP2K3 (116483006): dual specificity mitogen-activated protein kinase kinase 3 isoform X1 [K04432; EC 2.7.12.2]
- MAP2K6 (116483711): dual specificity mitogen-activated protein kinase kinase 6 isoform X1 [K04433; EC 2.7.12.2]
- MAPK8 (116460769): mitogen-activated protein kinase 8 isoform X1 [K04440; EC 2.7.11.24]
- MAPK10 (116463128): mitogen-activated protein kinase 10 isoform X1 [K04440; EC 2.7.11.24]
- MAPK9 (116471970): mitogen-activated protein kinase 9 isoform X1 [K04440; EC 2.7.11.24]
- MAPK12 (116458518): mitogen-activated protein kinase 12 isoform X2 [K04441; EC 2.7.11.24]
- MAPK11 (116458519): mitogen-activated protein kinase 11 isoform X1 [K04441; EC 2.7.11.24]
- MAPK14 (116459642): mitogen-activated protein kinase 14 isoform X1 [K04441; EC 2.7.11.24]
- MAPK13 (116459649): mitogen-activated protein kinase 13 [K04441; EC 2.7.11.24]
- DDIT3 (116480869): DNA damage-inducible transcript 3 protein [K04452]
- PSEN1 (116484654): presenilin-1 [K04505; EC 3.4.23.-]
- CAMK2G (116459675): calcium/calmodulin-dependent protein kinase type II subunit gamma isoform X1 [K04515; EC 2.7.11.17]
- CAMK2D (116463099): calcium/calmodulin-dependent protein kinase type II subunit delta isoform X2 [K04515; EC 2.7.11.17]
- CAMK2A (116471714): calcium/calmodulin-dependent protein kinase type II subunit alpha isoform X1 [K04515; EC 2.7.11.17]
- CAMK2B (116812488): calcium/calmodulin-dependent protein kinase type II subunit beta isoform X1 [K04515; EC 2.7.11.17]
- IL1B (116483283): interleukin-1 beta [K04519]
- APP (116481858): amyloid-beta precursor protein isoform X1 [K04520]
- PSEN2 (116457564): presenilin-2 isoform X4 [K04522; EC 3.4.23.-]
- SNCA (116459247): alpha-synuclein [K04528]
- HTT (116457078): huntingtin isoform X2 [K04533]
- UBE2L3 (116458747): ubiquitin-conjugating enzyme E2 L3 isoform X2 [K04552; EC 2.3.2.23]
- 116479427: ubiquitin-conjugating enzyme E2 L3-like [K04552; EC 2.3.2.23]
- UBE2L6 (116468801): ubiquitin/ISG15-conjugating enzyme E2 L6 isoform X1 [K04553; EC 2.3.2.23]
- UBE2J2 (116812769): ubiquitin-conjugating enzyme E2 J2 isoform X1 [K04554; EC 2.3.2.23]
- UBE2G2 (116482560): ubiquitin-conjugating enzyme E2 G2 isoform X2 [K04555; EC 2.3.2.23]
- PRKN (116473652): E3 ubiquitin-protein ligase parkin isoform X1 [K04556; EC 2.3.2.31]
- SEPTIN5 (116465012): septin-5 [K04557]
- SNCAIP (116470890): synphilin-1 [K04558]
- HIP1 (116811348): huntingtin-interacting protein 1 isoform X1 [K04559]
- STX1A (116811658): syntaxin-1A isoform X1 [K04560]
- SOD1 (116482392): superoxide dismutase [Cu-Zn] [K04565; EC 1.15.1.1]
- CCS (116469056): copper chaperone for superoxide dismutase [K04569]
- BCL2L1 (116461353): bcl-2-like protein 1 isoform X1 [K04570]
- NEFL (116461695): neurofilament light polypeptide [K04572]
- NEFM (116461743): neurofilament medium polypeptide (neurofilament 3) [K04573]
- NEFH (116458504): neurofilament heavy polypeptide [K04574]
- ALS2 (116810444): amyotrophic lateral sclerosis 2 protein [K04575]
- 116463111: metabotropic glutamate receptor 1-like isoform X1 [K04603]
- 116463144: metabotropic glutamate receptor 1 isoform X1 [K04603]
- GRM5 (116476794): metabotropic glutamate receptor 5 isoform X1 [K04604]
- GNAQ (116475178): guanine nucleotide-binding protein G(q) subunit alpha [K04634]
- IFT57 (116466977): intraflagellar transport protein 57 homolog [K04638]
- HAP1 (116474837): LOW QUALITY PROTEIN: huntingtin-associated protein 1 [K04647]
- DCTN1 (116483874): dynactin subunit 1 isoform X1 [K04648]
- BID (116459453): BH3-interacting domain death agonist [K04726]
- RELA (116469011): transcription factor p65 isoform X1 [K04735]
- 116476195: caspase 12 [K04741; EC 3.4.22.-]
- 116482010: nicotinic acetylcholine receptor alpha-7 [K04809]
- CACNA1B (116475947): voltage-dependent N-type calcium channel subunit alpha-1B isoform X1 [K04849]
- CACNA1C (116472525): voltage-dependent L-type calcium channel subunit alpha-1C isoform X1 [K04850]
- CACNA1D (116473372): voltage-dependent L-type calcium channel subunit alpha-1D isoform X9 [K04851]
- CACNA1F (116811686): voltage-dependent L-type calcium channel subunit alpha-1F isoform X1 [K04853]
- CACNA1S (116457338): voltage-dependent L-type calcium channel subunit alpha-1S [K04857]
- ITPR1 (116466681): inositol 1,4,5-trisphosphate receptor type 1 isoform X1 [K04958]
- ITPR2 (116472793): inositol 1,4,5-trisphosphate receptor type 2 [K04959]
- ITPR3 (116459671): inositol 1,4,5-trisphosphate receptor type 3 isoform X1 [K04960]
- RYR1 (116480045): ryanodine receptor 1 [K04961]
- RYR2 (116458053): ryanodine receptor 2 isoform X6 [K04962]
- RYR3 (116482617): ryanodine receptor 3 [K04963]
- TRPC3 (116463549): short transient receptor potential channel 3 isoform X1 [K04966]
- SLC6A3 (116456672): sodium-dependent dopamine transporter isoform X1 [K05036]
- TNFRSF1B (116812940): tumor necrosis factor receptor superfamily member 1B isoform X2 [K05141]
- GRIA1 (116471746): glutamate receptor 1 isoform X1 [K05197]
- 116463465: glutamate receptor 2 [K05198]
- 116463489: glutamate receptor 2 [K05198]
- GRIA3 (116812014): glutamate receptor 3 isoform X2 [K05199]
- GRIA4 (116476877): glutamate receptor 4 isoform X4 [K05200]
- GRIN1 (116475911): glutamate receptor ionotropic, NMDA 1 isoform X2 [K05208]
- GRIN2A (116462359): glutamate receptor ionotropic, NMDA 2A isoform X1 [K05209]
- GRIN2B (116472713): glutamate receptor ionotropic, NMDA 2B [K05210]
- GRIN2C (116483464): glutamate receptor ionotropic, NMDA 2C isoform X2 [K05211]
- GRIN2D (116478253): glutamate receptor ionotropic, NMDA 2D [K05212]
- IL6 (116813186): interleukin-6 isoform X1 [K05405]
- TBK1 (116480802): serine/threonine-protein kinase TBK1 isoform X2 [K05410; EC 2.7.11.10]
- CSF1 (116469641): macrophage colony-stimulating factor 1 [K05453]
- UCHL1 (116456565): ubiquitin carboxyl-terminal hydrolase isozyme L1 isoform X1 [K05611; EC 3.4.19.12]
- PRNP (116461416): major prion protein [K05634]
- PARK7 (116812867): Parkinson disease protein 7 [K05687; EC 3.5.1.124]
- PINK1 (116813030): serine/threonine-protein kinase PINK1, mitochondrial [K05688; EC 2.7.11.1]
- ATP2A3 (116458509): sarcoplasmic/endoplasmic reticulum calcium ATPase 3 isoform X1 [K05853; EC 7.2.2.10]
- ATP2A1 (116470186): sarcoplasmic/endoplasmic reticulum calcium ATPase 1 isoform X2 [K05853; EC 7.2.2.10]
- ATP2A2 (116477947): sarcoplasmic/endoplasmic reticulum calcium ATPase 2 [K05853; EC 7.2.2.10]
- PLCB4 (116461202): 1-phosphatidylinositol 4,5-bisphosphate phosphodiesterase beta-4 isoform X1 [K05858; EC 3.1.4.11]
- PLCB1 (116461370): 1-phosphatidylinositol 4,5-bisphosphate phosphodiesterase beta-1 isoform X2 [K05858; EC 3.1.4.11]
- PLCB3 (116468938): 1-phosphatidylinositol 4,5-bisphosphate phosphodiesterase beta-3 [K05858; EC 3.1.4.11]
- PLCB2 (116481969): 1-phosphatidylinositol 4,5-bisphosphate phosphodiesterase beta-2 isoform X6 [K05858; EC 3.1.4.11]
- VDAC1 (116471501): voltage-dependent anion-selective channel protein 1 [K05862]
- 116811837: voltage-dependent anion channel protein 1 [K05862]
- SLC25A31 (116463829): ADP/ATP translocase 4 [K05863]
- SLC25A4 (116466073): ADP/ATP translocase 1 [K05863]
- SLC25A6 (116811486): ADP/ATP translocase 3 [K05863]
- SLC25A5 (116811994): ADP/ATP translocase 2 [K05863]
- 116463450: peptidyl-prolyl cis-trans isomerase D [K05864; EC 5.2.1.8]
- 116463478: peptidyl-prolyl cis-trans isomerase D [K05864; EC 5.2.1.8]
- MFN2 (116812936): mitofusin-2 [K06030; EC 3.6.5.-]
- PPP3R2 (116475348): calcineurin subunit B type 2 [K06268]
- PPP3R1 (116483520): calcineurin subunit B type 1 isoform X2 [K06268]
- ADRM1 (116461465): proteasomal ubiquitin receptor ADRM1 [K06691]
- PSMD9 (116477784): 26S proteasome non-ATPase regulatory subunit 9 isoform X1 [K06693]
- MTOR (116812918): serine/threonine-protein kinase mTOR isoform X1 [K07203; EC 2.7.11.1]
- 116459291: tubulin alpha-8 chain [K07374]
- TUBA1A (116461664): tubulin alpha-1A chain [K07374]
- 116461665: tubulin alpha-1C chain [K07374]
- 116461669: tubulin alpha-1B chain [K07374]
- 116462964: tubulin alpha-3 chain [K07374]
- 116467188: tubulin alpha-3 chain-like [K07374]
- 116468915: tubulin alpha-4A chain isoform X2 [K07374]
- TUBAL3 (116474604): tubulin alpha chain-like 3 isoform X1 [K07374]
- 116457218: tubulin beta-8 chain-like [K07375]
- TUBB (116460085): tubulin beta chain [K07375]
- 116460404: tubulin beta-1 chain-like [K07375]
- 116463286: tubulin beta-1 chain-like [K07375]
- 116463372: tubulin beta-1 chain [K07375]
- 116464297: tubulin beta-3 chain [K07375]
- 116464528: tubulin beta-8 chain-like isoform X1 [K07375]
- 116464579: tubulin beta-8 chain-like isoform X1 [K07375]
- 116465307: tubulin beta-8 chain-like [K07375]
- 116465541: tubulin beta-8 chain-like isoform X2 [K07375]
- TUBB6 (116468766): tubulin beta-6 chain isoform X1 [K07375]
- 116470666: tubulin beta-8 chain isoform X2 [K07375]
- TUBB4B (116475928): tubulin beta-4B chain [K07375]
- TUBB8B (116476254): LOW QUALITY PROTEIN: tubulin beta 8B [K07375]
- TUBB4A (116478333): tubulin beta-4A chain [K07375]
- PRPH (116465104): peripherin [K07607]
- KRAS (116472788): GTPase KRas isoform X1 [K07827]
- NRAS (116469568): GTPase NRas [K07828]
- RAB1A (116483505): ras-related protein Rab-1A isoform X1 [K07874]
- RAB5A (116473751): ras-related protein Rab-5A [K07887]
- RAB8A (116478633): ras-related protein Rab-8A [K07901]
- RAB39B (116812141): ras-related protein Rab-39B [K07925]
- NOX1 (116811135): NADPH oxidase 1 [K08008]
- ULK2 (116483081): serine/threonine-protein kinase ULK2 [K08269; EC 2.7.11.1]
- ATG13 (116476294): autophagy-related protein 13 isoform X1 [K08331]
- PIK3R4 (116461710): phosphoinositide 3-kinase regulatory subunit 4 [K08333; EC 2.7.11.1]
- BECN2 (116457644): beclin-2 [K08334]
- BECN1 (116474889): beclin-1 isoform X1 [K08334]
- HTRA2 (116483898): serine protease HTRA2, mitochondrial [K08669; EC 3.4.21.108]
- HSD17B10 (116811708): 3-hydroxyacyl-CoA dehydrogenase type-2 [K08683; EC 1.1.1.35, 1.1.1.178]
- 116471160: cytochrome c [K08738]
- 116476907: cytochrome c [K08738]
- 116809676: cytochrome c [K08738]
- 116811446: cytochrome c [K08738]
- 116812987: cytochrome c [K08738]
- LRRK2 (116480074): leucine-rich repeat serine/threonine-protein kinase 2 [K08844; EC 2.7.11.1]
- ARAF (116811640): serine/threonine-protein kinase A-Raf [K08845; EC 2.7.11.1]
- ERN1 (116458727): serine/threonine-protein kinase/endoribonuclease IRE1 isoform X1 [K08852; EC 2.7.11.1, 3.1.26.-]
- EIF2AK3 (116483180): eukaryotic translation initiation factor 2-alpha kinase 3 [K08860; EC 2.7.11.1]
- CSNK1A1L (116467072): casein kinase I [K08957; EC 2.7.11.1]
- CSNK1A1 (116471700): casein kinase I isoform X3 [K08957; EC 2.7.11.1]
- CSNK1E (116459388): casein kinase I isoform X1 [K08960; EC 2.7.11.1]
- XBP1 (116459428): LOW QUALITY PROTEIN: X-box-binding protein 1 [K09027]
- ATF6 (116473320): cyclic AMP-dependent transcription factor ATF-6 alpha isoform X1 [K09054]
- TRAP1 (116462753): TNF receptor-associated protein 1 [K09488]
- HSPA5 (116475661): endoplasmic reticulum chaperone BiP [K09490; EC 5.6.1.10]
- PPIF (116460298): peptidyl-prolyl cis-trans isomerase F, mitochondrial [K09565; EC 5.2.1.8]
- KIF5B (116461914): kinesin-1 heavy chain isoform X1 [K10396; EC 5.6.1.3]
- KIF5C (116462985): kinesin heavy chain [K10396; EC 5.6.1.3]
- KIF5A (116480862): kinesin heavy chain isoform X1 [K10396; EC 5.6.1.3]
- KLC1 (116456097): kinesin light chain 1 isoform X1 [K10407]
- KLC4 (116460468): kinesin light chain 4 isoform X1 [K10407]
- KLC2 (116469037): kinesin light chain 2 isoform X2 [K10407]
- KLC3 (116483357): kinesin light chain 3 [K10407]
- DNAH5 (116457106): dynein axonemal heavy chain 5 [K10408]
- DNAH2 (116459055): dynein axonemal heavy chain 2 isoform X1 [K10408]
- DNAH9 (116459472): dynein axonemal heavy chain 9 [K10408]
- DNAH8 (116460257): dynein axonemal heavy chain 8 isoform X1 [K10408]
- DNAH12 (116469188): dynein axonemal heavy chain 12 [K10408]
- DNAH3 (116471111): dynein axonemal heavy chain 3 [K10408]
- DNAH1 (116473403): dynein axonemal heavy chain 1 [K10408]
- DNAH10 (116477715): dynein axonemal heavy chain 10 [K10408]
- DNAH6 (116483345): dynein axonemal heavy chain 6 isoform X1 [K10408]
- DNAH17 (116483747): dynein axonemal heavy chain 17 [K10408]
- DNAH7 (116810514): dynein axonemal heavy chain 7 [K10408]
- DNAH11 (116813230): dynein axonemal heavy chain 11 [K10408]
- DNAI1 (116475381): dynein axonemal intermediate chain 1 isoform X1 [K10409]
- DNALI1 (116472963): axonemal dynein light intermediate polypeptide 1 [K10410]
- DNAL1 (116456326): dynein axonemal light chain 1 [K10411]
- DNAL4 (116459401): dynein axonemal light chain 4 [K10412]
- DCTN2 (116480864): dynactin subunit 2 isoform X1 [K10424]
- DCTN3 (116475034): dynactin subunit 3 [K10425]
- DCTN4 (116471723): dynactin subunit 4 isoform X1 [K10426]
- DCTN5 (116471143): dynactin subunit 5 isoform X1 [K10427]
- 116472309: dynactin subunit 5-like [K10427]
- DCTN6 (116462135): dynactin subunit 6 [K10428]
- 116464853: dynactin subunit 6-like [K10428]
- MAP1LC3C (116457645): microtubule-associated proteins 1A/1B light chain 3C [K10435]
- 116459062: microtubule-associated proteins 1A/1B light chain 3B [K10435]
- MAP1LC3A (116461498): microtubule-associated proteins 1A/1B light chain 3A [K10435]
- MAP1LC3B (116470731): microtubule-associated proteins 1A/1B light chain 3B isoform X1 [K10435]
- 116479655: microtubule-associated proteins 1A/1B light chain 3B-like [K10435]
- UBE2G1 (116458580): ubiquitin-conjugating enzyme E2 G1 [K10575; EC 2.3.2.23]
- UBE2J1 (116469713): ubiquitin-conjugating enzyme E2 J1 isoform X2 [K10578; EC 2.3.2.23]
- UBA7 (116473454): ubiquitin-like modifier-activating enzyme 7 [K10698; EC 6.2.1.45]
- 116463271: vesicle-associated membrane protein-associated protein B/C [K10707]
- 116463356: vesicle-associated membrane protein-associated protein B/C isoform X1 [K10707]
- 116811308: vesicle-associated membrane protein-associated protein B/C-like [K10707]
- SEM1 (116813839): 26S proteasome complex subunit SEM1 isoform X1 [K10881]
- DNAI2 (116483072): dynein axonemal intermediate chain 2 isoform X1 [K11143]
- 116476180: NADH dehydrogenase (ubiquinone) 1 beta subcomplex subunit 11 [K11351]
- NDUFB11 (116811635): NADH dehydrogenase [ubiquinone] 1 beta subcomplex subunit 11, mitochondrial [K11351]
- NDUFA12 (116479108): NADH dehydrogenase [ubiquinone] 1 alpha subcomplex subunit 12 isoform X1 [K11352]
- NDUFA13 (116478746): NADH dehydrogenase [ubiquinone] 1 alpha subcomplex subunit 13 isoform X1 [K11353]
- TOMM40L (116473335): mitochondrial import receptor subunit TOM40B isoform X1 [K11518]
- TOMM40 (116482922): mitochondrial import receptor subunit TOM40 homolog [K11518]
- DERL1 (116813560): derlin-1 [K11519]
- CDK5R1 (116474473): cyclin-dependent kinase 5 activator 1 [K11716]
- DLG4 (116459315): disks large homolog 4 isoform X1 [K11828]
- ATXN3 (116484858): ataxin-3 isoform X2 [K11863; EC 3.4.22.-]
- ATXN3L (116811002): ataxin-3-like protein [K11863; EC 3.4.22.-]
- PTGS2 (116457725): prostaglandin G/H synthase 2 [K11987; EC 1.14.99.1]
- CHMP2B (116467055): charged multivesicular body protein 2b [K12192]
- TANK (116810749): TRAF family member-associated NF-kappa-B activator isoform X1 [K12650]
- FUS (116471191): RNA-binding protein FUS [K13098]
- NOS1 (116477857): nitric oxide synthase 1 isoform X2 [K13240; EC 1.14.13.39]
- NOS2 (116474634): nitric oxide synthase, inducible [K13241; EC 1.14.13.39]
- VCP (116475049): transitional endoplasmic reticulum ATPase isoform X1 [K13525]
- BAK1 (116459971): bcl-2 homologous antagonist/killer isoform X1 [K14021]
- 116813623: LOW QUALITY PROTEIN: bcl-2 homologous antagonist/killer-like [K14021]
- SQSTM1 (116471948): sequestosome-1 isoform X1 [K14381]
- VDAC2 (116459956): voltage-dependent anion-selective channel protein 2 [K15040]
- VDAC3 (116461833): voltage-dependent anion-selective channel protein 3 isoform X1 [K15041]
- PDYN (116461180): proenkephalin-B [K15840]
- ACTR1B (116482984): beta-centractin isoform X1 [K16575]
- ACTR1A (116484283): alpha-centractin isoform X1 [K16575]
- ACTR10 (116484777): actin-related protein 10 [K16576]
- RB1CC1 (116813298): RB1-inducible coiled-coil protein 1 isoform X1 [K17589]
- ZFYVE1 (116484782): zinc finger FYVE domain-containing protein 1 isoform X2 [K17603]
- ATG14 (116484834): beclin 1-associated autophagy-related key regulator [K17889]
- ATG2A (116468972): autophagy-related protein 2 homolog A isoform X1 [K17906]
- ATG2B (116484631): autophagy-related protein 2 homolog B isoform X1 [K17906]
- 116475268: LOW QUALITY PROTEIN: WD repeat domain phosphoinositide-interacting protein 2 [K17908]
- WIPI1 (116483631): WD repeat domain phosphoinositide-interacting protein 1 [K17908]
- WIPI2 (116810832): WD repeat domain phosphoinositide-interacting protein 2 isoform X1 [K17908]
- 116811370: WD repeat domain phosphoinositide-interacting protein 2-like [K17908]
- AMBRA1 (116476298): activating molecule in BECN1-regulated autophagy protein 1 isoform X1 [K17985]
- SPG11 (116482192): spatacsin isoform X1 [K19026]
- PRKCB (116471147): protein kinase C beta type isoform X1 [K19662; EC 2.7.11.13]
- PRKCG (116479165): protein kinase C gamma type [K19663; EC 2.7.11.13]
- AGER (116460305): advanced glycosylation end product-specific receptor isoform X1 [K19722]
- ATG101 (116461657): autophagy-related protein 101 [K19730]
- SIGMAR1 (116475036): sigma non-opioid intracellular receptor 1 isoform X1 [K20719]
- 116463675: calcium uniporter protein, mitochondrial [K20858]
- 116463690: calcium uniporter protein, mitochondrial [K20858]
- NRBF2 (116458510): nuclear receptor-binding factor 2 isoform X1 [K21246]
- 116811150: mitofusin 1 [K21356; EC 3.6.5.-]
- ULK1 (116477673): serine/threonine-protein kinase ULK1 isoform X1 [K21357; EC 2.7.11.1]
- CYBB (116811598): cytochrome b-245 heavy chain isoform X1 [K21421; EC 1.-.-.-]
- NOX4 (116476796): NADPH oxidase 4 isoform X1 [K21423; EC 1.6.3.-]
- FIG4 (116470835): polyphosphoinositide phosphatase [K22913; EC 3.1.3.-]
- TARDBP (116812912): TAR DNA-binding protein 43 [K23600]
- C9orf72 (116475122): guanine nucleotide exchange factor C9orf72 homolog [K23609]
- WDR41 (116471084): WD repeat-containing protein 41 isoform X1 [K23610]
- SMCR8 (116484034): guanine nucleotide exchange protein SMCR8 [K23611]
- ATXN1 (116459739): ataxin-1 [K23616]
- ATXN1L (116471468): ataxin-1-like isoform X1 [K23616]
- ATXN2L (116470183): ataxin-2-like protein isoform X1 [K23625]
- ATXN2 (116477917): ataxin-2 isoform X1 [K23625]
- SPTBN2 (116469060): spectrin beta chain, non-erythrocytic 2 isoform X1 [K23932]

This pathway is Pathways of neurodegeneration - multiple diseases - Hylobates moloch (silvery gibbon).
KEGG pathway hmh05022
